Organism: Tistrella mobilis KA081020-065, genome GCF_000264455.2 (Alphaproteobacteria); 2 of 2 orthologous groups of one pathway present.

- AdhE, Succinate-semialdehyde dehydrogenase (COG1012; EC 1.2.1.16): TMO_RS03080 (WP_014744124.1, 492 aa), TMO_RS05170 (WP_014744544.1, 510 aa), TMO_RS05385 (WP_041605524.1, 508 aa), TMO_RS06910 (WP_014744891.1, 498 aa), TMO_RS07935 (WP_014745095.1, 530 aa), TMO_RS11585 (WP_014745818.1, 496 aa), TMO_RS12775 (WP_014746052.1, 481 aa), TMO_RS18815 (WP_014747261.1, 472 aa), TMO_RS19565 (WP_041606899.1, 489 aa), TMO_RS20610 (WP_014747640.1, 499 aa), TMO_RS22345 (WP_014753073.1, 509 aa), TMO_RS22775 (WP_014753163.1, 479 aa), TMO_RS22820 (WP_014753172.1, 485 aa), TMO_RS22830 (WP_014753174.1, 501 aa), TMO_RS22865 (WP_014753181.1, 478 aa), TMO_RS22910 (WP_014753191.1, 484 aa), TMO_RS25685 (WP_014747979.1, 499 aa), TMO_RS26025 (WP_014748047.1, 507 aa), TMO_RS26225 (WP_041607891.1, 516 aa)
- PutA, Proline dehydrogenase (COG0506; EC 1.5.5.2): TMO_RS03095 (WP_014744127.1, 1060 aa)

Pathway or system: Proline degradation.
